# Nitrogen metabolism - Pseudomonas bambusae
KEGG pathway pbab00910
Organism: Pseudomonas bambusae (Prokaryotes > Bacteria > other Gammaproteobacteria > Pseudomonas)
The steps and any description are KEGG's general ones. This genome's genes are matched to them by orthology.
Only part of this genome's gene assignments is listed here.
Class: Metabolism > Energy metabolism

[Dissimilatory nitrate reduction, nitrate => ammonia (module M00530, complete in this genome)]
Step 1: Nitrate => Nitrite. Nitrite + Acceptor + H2O <=> Nitrate + Reduced acceptor (R00798, EC 1.7.99.-). Catalysed by nitrate reductase / nitrite oxidoreductase, beta subunit: narH (AAEO81_16845); nitrate reductase gamma subunit: narI (AAEO81_16835). Alternatively: Nitrate + Hydroquinone <=> Nitrite + Quinone + H2O (R09497, EC 1.7.5.1). Catalysed by nitrate reductase / nitrite oxidoreductase, beta subunit: narH; nitrate reductase gamma subunit: narI.
Step 2: Nitrite => Ammonia. Ammonia + 3 NAD+ + 2 H2O <=> Nitrite + 3 NADH + 3 H+ (R00787, EC 1.7.1.15). Catalysed by nitrite reductase (NADH) small subunit: nirD (AAEO81_23925).

[Further reactions]
- Ammonia => L-Glutamine. ATP + L-Glutamate + Ammonia <=> ADP + Orthophosphate + L-Glutamine (R00253, EC 6.3.1.2). Catalysed by glutamine synthetase: AAEO81_29100.
- L-Glutamate <=> Ammonia. L-Glutamate + NADP+ + H2O <=> 2-Oxoglutarate + Ammonia + NADPH + H+ (R00248, EC 1.4.1.13). Catalysed by glutamate synthase (NADPH) large chain: gltB (AAEO81_28565).
- L-Glutamine => L-Glutamate. 2 L-Glutamate + NADP+ <=> L-Glutamine + 2-Oxoglutarate + NADPH + H+ (R00114, EC 1.4.1.13). Catalysed by glutamate synthase (NADPH) large chain: gltB.

[Modules complete in this genome]
- Dissimilatory nitrate reduction, nitrate => ammonia (M00530)
